Methionine Metabolism in Williamwhitmania taraxaci A7P 90m
Subsystem of EMBL GEMs Williamwhitmania taraxaci A7P 90m, a genome-scale metabolic model of Williamwhitmania taraxaci A7P 90m. It holds 13 reactions and 8 genes.
The model file names no subsystems; reactions are grouped by the subsystem or pathway that their identifiers have in BiGG, VMH, KEGG or MetaCyc, so a group may be only a fragment of its pathway.

- S-Adenosyl-L-homocysteine + H2O <=> Adenosine + L-Homocysteine in the cytosol. Adenosylhomocysteinase (EC 3.3.1.1), encoded by WP_092436803.1.
- 5-Methyltetrahydrofolate + L-Homocysteine => H+ + L-Methionine + 5,6,7,8-Tetrahydrofolate in the cytosol. Methionine synthase (EC 2.1.1.13), encoded by WP_092439906.1.
- ATP + H2O + L-Methionine => S-Adenosyl-L-methionine + Phosphate + Diphosphate in the cytosol. Methionine adenosyltransferase (EC 2.5.1.6), encoded by WP_092439547.1.
- Hydrogen peroxide + L-Methionine => H2O + L-Methionine Sulfoxide in the cytosol. Methionine oxidation (spontaneous), spontaneous (no gene).
- L-Methionine Sulfoxide + Reduced thioredoxin => H2O + L-Methionine + Oxidized thioredoxin in the cytosol. L-methionine-S-oxide reductase (EC 1.8.4.14), encoded by WP_092440306.1.
- Hydrogen peroxide + L-Methionine => H2O + L-methionine-R-sulfoxide in the cytosol. Methionine oxidation 2 (spontaneous), spontaneous (no gene).
- L-methionine-R-sulfoxide + Reduced thioredoxin => H2O + L-Methionine + Oxidized thioredoxin in the cytosol. L-methionine-R-sulfoxide reductase (EC 1.8.4.14), encoded by WP_092438198.1 or WP_092440306.1.
- 5-Methyltetrahydrofolate + L-Homocysteine => L-Methionine + 5,6,7,8-Tetrahydrofolate in the cytosol. METS (EC 2.1.1.13), encoded by WP_092439906.1.
- Acetyl-CoA + L-Homoserine <=> Coenzyme A + O Acetyl L homoserine in the cytosol. Homoserine O trans acetylase (EC 2.3.1.31), encoded by WP_092439910.1.
- Hydrogen sulfide + O Acetyl L homoserine => Acetate + H+ + L-Homocysteine in the cytosol. O acetylhomoserine  thiol  lyase (EC 2.5.1.49), encoded by WP_092439912.1.
- L-Homoserine + Succinyl-CoA => Coenzyme A + O-Succinyl-L-homoserine in the cytosol. Homoserine O-succinyltransferase (EC 2.3.1.46), no gene assigned.
- L-Cysteine + O-Succinyl-L-homoserine => L-Cystathionine + H+ + Succinate in the cytosol. O-succinylhomoserine lyase (L-cysteine) (EC 2.5.1.48), encoded by WP_092439912.1.
- L-Cystathionine + H2O => L-Homocysteine + Ammonium + Pyruvate in the cytosol. Cystathionine b-lyase (EC 4.4.1.8), encoded by WP_092435445.1.

Genes: WP_092436803.1, WP_092439912.1, WP_092435445.1, WP_092439910.1, WP_092439547.1, WP_092439906.1, WP_092440306.1, WP_092438198.1